DTTP biosynthesis in Helicobacter canis NCTC 12740

Class: Pyrimidine metabolism. Proteins placed by automatic annotation (unreviewed entries).

Member: thymidylate synthase (FAD) (EC 2.1.1.148). Genes: thyX (HMPREF2087_00909, V8CHH2)
  dUMP + (6R)-5,10-methylene-5,6,7,8-tetrahydrofolate + NADPH + H(+) = dTMP + (6S)-5,6,7,8-tetrahydrofolate + NADP(+) [RHEA:29043]
